# C5-Branched dibasic acid metabolism - Agromyces protaetiae
KEGG pathway agf00660
Organism: Agromyces protaetiae (Prokaryotes > Bacteria > Actinomycetota > Agromyces)
The steps and any description are KEGG's general ones. This genome's genes are matched to them by orthology.
Only part of this genome's gene assignments is listed here.
Class: Metabolism > Carbohydrate metabolism

Reactions:
  (R)-2-Methylmalate <=> 2-Methylmaleate. (R)-2-Methylmalate <=> 2-Methylmaleate + H2O (R03896, EC 4.2.1.35). Catalysed by 3-isopropylmalate/(R)-2-methylmalate dehydratase large subunit: leuC (ET445_10840); 3-isopropylmalate/(R)-2-methylmalate dehydratase small subunit: leuD (ET445_10845).
  2-Methylmaleate <=> D-erythro-3-Methylmalate. 2-Methylmaleate + H2O <=> D-erythro-3-Methylmalate (R03898, EC 4.2.1.35). Catalysed by 3-isopropylmalate/(R)-2-methylmalate dehydratase large subunit: leuC; 3-isopropylmalate/(R)-2-methylmalate dehydratase small subunit: leuD.
  Pyruvate => (S)-2-Acetolactate. (S)-2-Acetolactate + CO2 <=> 2 Pyruvate (R00226, EC 2.2.1.6). Catalysed by acetolactate synthase I/II/III large subunit: ET445_10405; acetolactate synthase I/III small subunit: ilvN (ET445_10410).
  Itaconate <=> Itaconyl-CoA. ATP + Itaconate + CoA <=> ADP + Orthophosphate + Itaconyl-CoA (R02404, EC 6.2.1.5). Catalysed by succinyl-CoA synthetase alpha subunit: sucD (ET445_07575); succinyl-CoA synthetase beta subunit: ET445_07570.
